7-cyano-7-deazaguanine biosynthesis in Staphylococcus saprophyticus subsp. saprophyticus ATCC 15305 = NCTC 7292

Class: Purine metabolism. Proteins placed by automatic annotation (unreviewed entries).

Member: 6-carboxytetrahydropterin synthase (EC 4.1.2.50). Genes: SSP2009 (Q49VQ6), SSP0291 (Q4A0G7)
  7,8-dihydroneopterin 3'-triphosphate + H2O = 6-carboxy-5,6,7,8-tetrahydropterin + triphosphate + acetaldehyde + 2 H(+) [RHEA:27966]
Member: 7-carboxy-7-deazaguanine synthase (EC 4.3.99.3). Genes: queE (SSP2010, Q49VQ5)
  6-carboxy-5,6,7,8-tetrahydropterin + H(+) = 7-carboxy-7-carbaguanine + NH4(+) [RHEA:27974]
